Organism: Yersinia pestis CO92
Source: YPES214092Cyc 21.5 (computationally predicted pathway/genome database)

Steps:
1. GTP + H2O => H+ + formate + 7,8-dihydroneopterin triphosphate (EC 3.5.4.16)
   enzyme: GTP cyclohydrolase I, encoded by folE (YPO1505)
2. 7,8-dihydroneopterin triphosphate + H2O => H+ + 7,8-dihydroneopterin 3'-phosphate + diphosphate (EC 3.6.1)
   no enzyme is linked to this step in the database
3. 7,8-dihydroneopterin 3'-phosphate + H2O => 7,8-dihydroneopterin + phosphate (EC 3.6.1)
   no enzyme is linked to this step in the database
4. 7,8-dihydroneopterin => glycolaldehyde + 6-hydroxymethyl-7,8-dihydropterin (EC 4.1.2.25)
   enzyme: bifunctional dihydroneopterin aldolase/dihydroneopterin triphosphate 2'-epimerase, encoded by folB (YPO0648)
5. 6-hydroxymethyl-7,8-dihydropterin + ATP => H+ + (2-amino-4-hydroxy-7,8-dihydropteridin-6-yl)methyl diphosphate + AMP (EC 2.7.6.3)
   enzyme: 2-amino-4-hydroxy-6- hydroxymethyldihydropteridine pyrophosphokinase, encoded by folK (YPO3400)

Genes (3): folE, folB, folK

The pathway described above is: 6-hydroxymethyl-dihydropterin diphosphate biosynthesis I

Identifier: PWY-6147
Pathway class: 6-Hydroxymethyl-Dihydropterin Diphosphate Biosynthesis
Part of: superpathway of tetrahydrofolate biosynthesis
Linked pathways: GTP -> superpathway of guanosine nucleotides de novo biosynthesis II
Evidence: computational
